Organism: Blautia liquoris. Proteins placed by automatic annotation (unreviewed entries).

Other members. Genes: INP51_00520 (A0A7M2RGQ0)

Pathway: L-methionine biosynthesis via salvage pathway (amino-acid biosynthesis) in Blautia liquoris.
